AMP biosynthesis via salvage pathway in Psychrobacillus vulpis

Class: Purine metabolism. Proteins placed by automatic annotation (unreviewed entries).

Sub-pathway: AMP from ADP
Step 1 of 1: adenylate kinase (EC 2.7.4.3). Genes: adk (FG384_14995, A0A544TN80)
  AMP + ATP = 2 ADP [RHEA:12973]

Sub-pathway: AMP from adenine
Step 1 of 1: adenine phosphoribosyltransferase (EC 2.4.2.7). Genes: apt (FG384_13510, A0A544TP40)
  AMP + diphosphate = 5-phospho-alpha-D-ribose 1-diphosphate + adenine [RHEA:16609]
